L-lysine biosynthesis via AAA pathway in Halorubrum tropicale

Class: Amino-acid biosynthesis. Proteins placed by automatic annotation (unreviewed entries).

Sub-pathway: L-lysine from L-alpha-aminoadipate (Thermus route)
Step 2 of 5: [amino-group carrier protein]-L-2-aminoadipate 6-kinase (EC 2.7.2.17); [amino-group carrier protein]-L-glutamate 6-kinase (EC 2.7.2.19). Genes: lysZ (AMR74_01760, A0A0N0UAY6)
  [amino-group carrier protein]-C-terminal-N-(1,4-dicarboxybutan-1-yl)-L-glutamine + ATP = [amino-group carrier protein]-C-terminal-N-(1-carboxy-5-phosphooxy-5-oxopentan-1-yl)-L-glutamine + ADP [RHEA:41944]
  [amino-group carrier protein]-C-terminal-gamma-(L-glutamyl)-L-glutamate + ATP = [amino-group carrier protein]-C-terminal-gamma-(5-phospho-L-glutamyl)-L-glutamate + ADP [RHEA:52632]
Step 3 of 5: [amino-group carrier protein]-6-phospho-L-2-aminoadipate reductase (EC 1.2.1.103); [amino-group carrier protein]-5-phospho-L-glutamate reductase (EC 1.2.1.106). Genes: lysY (AMR74_01765, A0A0N0BS35)
  [amino-group carrier protein]-C-terminal-N-(1-carboxy-5-oxopentan-1-yl)-L-glutamine + phosphate + NADP(+) = [amino-group carrier protein]-C-terminal-N-(1-carboxy-5-phosphooxy-5-oxopentan-1-yl)-L-glutamine + NADPH + H(+) [RHEA:41948]
  [amino-group carrier protein]-C-terminal-gamma-(L-glutamyl-5-semialdehyde)-L-glutamate + phosphate + NADP(+) = [amino-group carrier protein]-C-terminal-gamma-(5-phospho-L-glutamyl)-L-glutamate + NADPH + H(+) [RHEA:52668]
Step 4 of 5: [amino group carrier protein]-gamma-(L-lysyl)-L-glutamate aminotransferase (EC 2.6.1.118); [amino-group carrier protein]-gamma-(L-ornithyl)-L-glutamate aminotransferase (EC 2.6.1.124). Genes: lysJ (AMR74_01755, A0A0M9AS44)
  [amino-group carrier protein]-C-terminal-gamma-(L-lysyl)-L-glutamate + 2-oxoglutarate = [amino-group carrier protein]-C-terminal-N-(1-carboxy-5-oxopentan-1-yl)-L-glutamine + L-glutamate [RHEA:41952]
  [amino-group carrier protein]-C-terminal-gamma-(L-ornithyl)-L-glutamate + 2-oxoglutarate = [amino-group carrier protein]-C-terminal-gamma-(L-glutamyl-5-semialdehyde)-L-glutamate + L-glutamate [RHEA:52672]
Step 5 of 5: [amino group carrier protein]-lysine hydrolase (EC 3.5.1.130); [amino group carrier protein]-ornithine hydrolase (EC 3.5.1.132). Genes: lysK (AMR74_01750, A0A0M9AUA2)
  [amino-group carrier protein]-C-terminal-gamma-(L-lysyl)-L-glutamate + H2O = [amino-group carrier protein]-C-terminal-L-glutamate + L-lysine [RHEA:48684]
  [amino-group carrier protein]-C-terminal-gamma-(L-ornithyl)-L-glutamate + H2O = [amino-group carrier protein]-C-terminal-L-glutamate + L-ornithine [RHEA:52676]
